Organism: Ciceribacter thiooxidans F43B, genome GCF_014126615.1 (Alphaproteobacteria); 7 of 9 orthologous groups of one pathway present.

- NadB, Aspartate oxidase (COG0029; EC 1.4.3.16): H4I97_RS10865 (WP_182304645.1, 530 aa)
- NadA, Quinolinate synthase (COG0379; EC 2.5.1.72): H4I97_RS10870 (WP_129331396.1, 357 aa)
- NadC, Nicotinate-nucleotide pyrophosphorylase (COG0157; EC 2.4.2.19): H4I97_RS10860 (WP_182304644.1, 302 aa)
- PncB, Nicotinate phosphoribosyltransferase (COG1488; EC 6.3.4.21): H4I97_RS16580 (WP_182305711.1, 434 aa)
- NadD, Nicotinate mononucleotide adenylyltransferase (COG1057; EC 2.7.7.18): H4I97_RS17870 (WP_182307712.1, 195 aa)
- NadE, NAD+ synthase (COG0171; EC 6.3.1.5): H4I97_RS06000 (WP_182307006.1, 559 aa)
- PncC, Nicotinamide mononucleotide deamidase (COG1546; EC 3.5.1.42): H4I97_RS08000 (WP_182307365.1, 167 aa)
Not found in this genome: NadR (COG1056), NadR3 (COG3172)

Pathway or system: NAD biosynthesis.
